# LCR69
Organism: Arabidopsis thaliana

Receptors in cell-cell communication lists:
- NHL1 (NDR1/HIN1-like protein 1): listed by PlantPhoneDB; from STRING